L-leucine biosynthesis in Algorimicrobium algoritergicola

Class: Amino-acid biosynthesis. Proteins placed by automatic annotation (unreviewed entries).

Sub-pathway: L-leucine from 3-methyl-2-oxobutanoate
Step 4 of 4: branched-chain-amino-acid transaminase (EC 2.6.1.42). Genes: ES675_12745 (A0A5D0QS99)
  L-leucine + 2-oxoglutarate = 4-methyl-2-oxopentanoate + L-glutamate [RHEA:18321]
  L-isoleucine + 2-oxoglutarate = (S)-3-methyl-2-oxopentanoate + L-glutamate [RHEA:24801]
  L-valine + 2-oxoglutarate = 3-methyl-2-oxobutanoate + L-glutamate [RHEA:24813]
Step 4 of 4: branched-chain-amino-acid transaminase (EC 2.6.1.42). Genes: ilvE (ES675_00790, A0A5D0QZQ2)
  L-isoleucine + 2-oxoglutarate = (S)-3-methyl-2-oxopentanoate + L-glutamate [RHEA:24801]
  L-leucine + 2-oxoglutarate = 4-methyl-2-oxopentanoate + L-glutamate [RHEA:18321]
  L-valine + 2-oxoglutarate = 3-methyl-2-oxobutanoate + L-glutamate [RHEA:24813]
